1,6-anhydro-N-acetylmuramate degradation in Oxalicibacterium flavum

Class: Amino-sugar metabolism. Proteins placed by automatic annotation (unreviewed entries).

Member: anhydro-N-acetylmuramic acid kinase (EC 2.7.1.170). Genes: anmK (GCM10007205_24850, A0A8J2UNP5)
  1,6-anhydro-N-acetyl-beta-muramate + ATP + H2O = N-acetyl-D-muramate 6-phosphate + ADP + H(+) [RHEA:24952]
